# Protein homeostasis > autophagy

Organism: Glycine max
Source: MapMan bin assignment (MapMan store resource 533)

Protein homeostasis > autophagy > initiation complex (11):
- LOC100778254 (autophagy-related protein 13a)
- LOC100779262 (serine/threonine-protein kinase ATG1a)
- LOC100782508 (serine/threonine-protein kinase ATG1a)
- LOC100789255 (serine/threonine-protein kinase ATG1c)
- LOC100791596 (serine/threonine-protein kinase ATG1c)
- LOC100792447 (autophagy-related protein 11)
- LOC100794018 (autophagy-related protein 11)
- LOC100798585 (autophagy-related protein 13b)
- LOC100811916 (autophagy-related protein 101-like)
- LOC100816476 (autophagy-related protein 13b)
- LOC100818104 (autophagy-related protein 13a)

Protein homeostasis > autophagy > nucleation complexes (15):
LOC100784393 LOC100527530 glyma.20g038200 LOC100813297 ATG6 LOC100818467 LOC100820160 LOC100812721 LOC100778348 LOC100776426 LOC100794161 LOC100799509 LOC100818052 LOC547983 glyma.01g006600

Protein homeostasis > autophagy > phagophore expansion (67):
LOC100781692, LOC100814257, LOC100818381, LOC100784596, LOC112998147, glyma.07g203900, LOC100778336, LOC100820465, LOC100802641, LOC100809347, LOC100778543, LOC100818620, LOC100810317, LOC100784677, LOC100787427, LOC100792344, LOC100777000, LOC100818315, LOC100809664, LOC732654, LOC100800943, LOC100808551, LOC100527733, LOC100527345, LOC100786914,
LOC100817377, LOC100785780, LOC100500023, LOC100777405, LOC100795411, LOC100779344, LOC100816395, glyma.15g188600, LOC100806054, ATG8d, ATG8i, LOC100776843, LOC100793952, LOC100778343, ATG8C, LOC100817169, LOC100803672, LOC100809288, LOC100794908, LOC732567, LOC100527905, LOC100784059, ATG7, LOC100808589, LOC100305892,
LOC100778692, LOC100787752, ATG3A, LOC100800215, LOC100807310, LOC100780532, LOC100798869, LOC100807695, LOC100499835, LOC100776558, LOC100795740, LOC100781703, LOC100500165, LOC100805552, LOC100791837, LOC100789045, LOC100810535

Identifier: 19.3
Parent bin: Protein homeostasis
Child terms with annotated genes: Protein homeostasis > autophagy > initiation complex (11); Protein homeostasis > autophagy > nucleation complexes (15); Protein homeostasis > autophagy > phagophore expansion (67)
